Cell wall organisation > sporopollenin > biosynthesis > transcriptional regulator (MS1)
Davidia involucrata, MapMan bin assignment (PLAZA 5.0)

Identifier: 21.8.1.1
Parent bin: Cell wall organisation > sporopollenin > biosynthesis

Genes assigned to this bin (2):
- Dinv20545
- Dinv20497
